MapMan bin: Lipid metabolism > lipid trafficking > endoplasmic reticulum-plastid lipid transfer > phospholipid transverse translocation
Species: Actinidia chinensis
Database: MapMan bin assignment (PLAZA 5.0)
Identifier: 5.8.2.1
Parent bin: Lipid metabolism > lipid trafficking > endoplasmic reticulum-plastid lipid transfer
Child terms with annotated genes: Lipid metabolism > lipid trafficking > endoplasmic reticulum-plastid lipid transfer > phospholipid transverse translocation > ALA-ALIS flippase complex (30); Lipid metabolism > lipid trafficking > endoplasmic reticulum-plastid lipid transfer > phospholipid transverse translocation > phospholipid scramblase (3)

Lipid metabolism > lipid trafficking > endoplasmic reticulum-plastid lipid transfer > phospholipid transverse translocation > ALA-ALIS flippase complex (30):
- Actinidia00847
- Actinidia01167
- Actinidia04132
- Actinidia11011
- Actinidia11502
- Actinidia12132
- Actinidia12284
- Actinidia12754
- Actinidia13720
- Actinidia17160
- Actinidia18367
- Actinidia18953
- Actinidia21772
- Actinidia21773
- Actinidia26046
- Actinidia28169
- Actinidia30167
- Actinidia30460
- Actinidia30461
- Actinidia32160
- Actinidia32161
- Actinidia32429
- Actinidia32430
- Actinidia33662
- Actinidia33849
- Actinidia35068
- Actinidia36092
- Actinidia38420
- Actinidia39099
- Actinidia40412

Lipid metabolism > lipid trafficking > endoplasmic reticulum-plastid lipid transfer > phospholipid transverse translocation > phospholipid scramblase (3):
Actinidia04566, Actinidia08737, Actinidia34299
